A KEGG organism pathway
Organism: Bombiscardovia nodaiensis (Prokaryotes > Bacteria > Actinomycetota > Bombiscardovia)
The steps and any description are KEGG's general ones. This genome's genes are matched to them by orthology.
Only part of this genome's gene assignments is listed here.

## Reactions
- Ammonia => L-Glutamine. ATP + L-Glutamate + Ammonia <=> ADP + Orthophosphate + L-Glutamine (R00253, EC 6.3.1.2). Catalysed by glutamine synthetase: glnA1 (KIM372_07060), glnA (KIM372_12000).

This pathway is Nitrogen metabolism - Bombiscardovia nodaiensis.
KEGG pathway bnk00910
Class: Metabolism > Energy metabolism

The biological process of the nitrogen cycle is a complex interplay among different microorganisms catalyzing different reactions, where nitrogen is found in various oxidation states ranging from +5 in nitrate to -3 in ammonia. The core nitrogen cycle involves four reduction pathways and two oxidation pathways. Nitrogen fixation is the process of reducing atmospheric molecular nitrogen to ammonia, a biologically useful reduced form incorporated into amino acids and other vital compounds. The ability of fixing atmospheric nitrogen by the nitrogenase enzyme complex is present in restricted prokaryotes (diazotrophs). The other reduction pathways are assimilatory nitrate reduction and dissimilatory nitrate reduction both for conversion to ammonia, and denitrification. Denitrification is a respiration in which nitrate or nitrite is reduced as a terminal electron acceptor under low oxygen or anoxic conditions, producing gaseous nitrogen compounds (N2, NO and N2O) to the atmosphere. The two oxidation pathways are nitrification and anaerobic ammonium oxidation (anammox). Nitrification is the oxidation of ammonia (NH3) with oxygen into nitrite followed by the oxidation of nitrite into nitrate. The first step is performed by ammonia-oxidizing microorganisms (e.g., Nitrosomonas and Nitrosococcus) and the second step by nitrite-oxidizing microorganisms (e.g., Nitrobacter). Anammox is a biochemical process of oxidizing ammonium (NH4+) into dinitrogen gas (N2) using nitrite as an electron acceptor. It occurs in the anammoxosome, a membrane bound compartment inside the cytoplasm, of anammox bacteria (e.g., Planctomycetes).
